Threonine biosynthesis in Jeotgalibacillus malaysiensis

Genome GCF_000818095.1 (Bacilli); 3 of 3 orthologous groups present.

- ThrB, Homoserine kinase (COG0083; EC 2.7.1.39): JMA_RS09060 (WP_039809151.1, 306 aa)
  L-homoserine + ATP = O-phospho-L-homoserine + ADP + H(+)
- SrkA, Homoserine kinase (COG2334; EC 2.7.1.39): JMA_RS01425 (WP_039806491.1, 289 aa), JMA_RS02835 (WP_039806952.1, 338 aa), JMA_RS03005 (WP_039807007.1, 322 aa), JMA_RS23460 (WP_039813054.1, 264 aa)
  L-homoserine + ATP = O-phospho-L-homoserine + ADP + H(+)
- ThrC, Threonine synthase (COG0498; EC 4.2.3.1): JMA_RS09055 (WP_039809149.1, 353 aa)
  O-phospho-L-homoserine + H2O = L-threonine + phosphate
